Glycosylphosphatidylinositol-anchor biosynthesis in Haematococcus lacustris

Class: Glycolipid biosynthesis. Proteins placed by automatic annotation (unreviewed entries).

Other members. Genes: HaLaN_00462 (A0A699YDH6), HaLaN_02819 (A0A699YF21), HaLaN_02049 (A0A699YH76), HaLaN_02818 (A0A699YM73), HaLaN_02050 (A0A699YMH4), HaLaN_10295 (A0A699YXE8), HaLaN_05026 (A0A699Z335), HaLaN_20986 (A0A699ZMI2)
